3',5'-cyclic di-GMP biosynthesis in Kluyvera georgiana ATCC 51603

Class: Purine metabolism. Proteins placed by automatic annotation (unreviewed entries).

Member: diguanylate cyclase (EC 2.7.7.65). Genes: M989_01807 (A0A1B7K1K4)
  2 GTP = 3',3'-c-di-GMP + 2 diphosphate [RHEA:24898]
